Organism: Oryza sativa Japonica Group
Source: MapMan bin assignment (MapMan store resource 541)

5-aminolevulinic acid formation (6):
LOC4349044 LOC4328118 LOC4345098 LOC4329811 LOC4324026 LOC4346136

Uroporphyrinogen III formation (3):
- LOC4331869 (uroporphyrinogen-III synthase, chloroplastic-like)
- LOC4341997 (delta-aminolevulinic acid dehydratase, chloroplastic-like)
- LOC4328432 (porphobilinogen deaminase, chloroplastic-like)

Siroheme (2):
- LOC4326671 (S-adenosyl-L-methionine-dependent uroporphyrinogen III methyltransferase, chloroplastic)
- LOC4329080 (sirohydrochlorin ferrochelatase, chloroplastic)

Protoporphyrin IX formation (6):
LOC4326635, LOC4327918, LOC4332771, LOC4336951, LOC4351951, LOC_Os03g22060

Heme and modification (5):
LOC4325761, LOC4333033, LOC4338537, LOC4341462, LOC4346651

MapMan bin: Coenzyme metabolism > tetrapyrrole biosynthesis
Identifier: 7.12
Parent bin: Coenzyme metabolism
Child terms with annotated genes: Coenzyme metabolism > tetrapyrrole biosynthesis > 5-aminolevulinic acid formation (6); Coenzyme metabolism > tetrapyrrole biosynthesis > uroporphyrinogen III formation (3); Coenzyme metabolism > tetrapyrrole biosynthesis > siroheme biosynthesis (2); Coenzyme metabolism > tetrapyrrole biosynthesis > protoporphyrin IX formation (6); Coenzyme metabolism > tetrapyrrole biosynthesis > heme biosynthesis and modification (5)
